Molybdopterin biosynthesis in Acanthisitta chloris

Class: Cofactor biosynthesis. Proteins placed by automatic annotation (unreviewed entries).

Member: cyclic pyranopterin monophosphate synthase (EC 4.6.1.17); GTP 3',8-cyclase (EC 4.1.99.22). Genes: N310_03433 (A0A091N156)
  (8S)-3',8-cyclo-7,8-dihydroguanosine 5'-triphosphate = cyclic pyranopterin phosphate + diphosphate [RHEA:49580]
  GTP + AH2 + S-adenosyl-L-methionine = (8S)-3',8-cyclo-7,8-dihydroguanosine 5'-triphosphate + 5'-deoxyadenosine + L-methionine + A + H(+) [RHEA:49576]
Other members. Genes: N310_03432 (A0A091N3H8)
